Organism: Nesterenkonia alkaliphila. Proteins placed by automatic annotation (unreviewed entries).

Member: phosphoenolpyruvate carboxykinase (GTP) (EC 4.1.1.32). Genes: pckG (GNZ21_07990, A0A7K1UIQ4)
  oxaloacetate + GTP = phosphoenolpyruvate + GDP + CO2 [RHEA:10388]
Member: fructose-bisphosphatase (EC 3.1.3.11). Genes: glpX (GNZ21_00345, A0A7K1UEB5)
  beta-D-fructose 1,6-bisphosphate + H2O = beta-D-fructose 6-phosphate + phosphate [RHEA:11064]
Member: triose-phosphate isomerase (EC 5.3.1.1). Genes: GNZ21_01345 (A0A7K1UG03), tpiA (GNZ21_14820, A0A7K1UMA0)
  D-glyceraldehyde 3-phosphate = dihydroxyacetone phosphate [RHEA:18585]
Member: pyruvate carboxylase (EC 6.4.1.1). Genes: GNZ21_08220 (A0A7K1UJZ2)
  hydrogencarbonate + pyruvate + ATP = oxaloacetate + ADP + phosphate + H(+) [RHEA:20844]

Pathway: gluconeogenesis (carbohydrate biosynthesis) in Nesterenkonia alkaliphila.
